AGORA2 Pseudoxanthomonas mexicana CCH9 G4: Glyoxylate and dicarboxylate metabolism
Organism: Pseudoxanthomonas mexicana CCH9 G4
11 reactions and 12 genes.
Reactions are grouped by the subsystem they have in other AGORA2 strains.

1. (R)-3-Hydroxybutanoyl-CoA:NADP+ oxidoreductase
   (R)-3-hydroxybutanoyl-CoA(4-) + NADP+ ⇌ Acetoacetyl-CoA + H+ + NADPH  (cytoplasm)
   Genes: AX730_RS07080

2. formamidase, EC 3.5.1.49
   Formamide + H2O → Formate + Ammonium  (cytoplasm)

3. Formate Dehydrogenase, EC 1.2.1.2
   Formate + NAD+ → CO2 + NADH  (cytoplasm)
   Genes: AX730_RS01755 or AX730_RS01750

4. Glycolaldehyde dehydrogenase, EC 1.2.1.21
   glycolaldehyde + H2O + NAD+ ⇌ glycolate + 2 H+ + NADH  (cytoplasm)
   Genes: AX730_RS13055

5. glu-L[c]:ferredoxin oxidoreductase (transaminating), EC 1.4.7.1
   Oxidized ferredoxin + 2 L-glutamate ⇌ 2-Oxoglutarate + Reduced ferredoxin + L-glutamine  (cytoplasm)
   Genes: AX730_RS13505

6. Glyoxylate synthase, reversible, EC 2.3.3.9
   CoA + H+ + L-malate ⇌ Acetyl-CoA + glyoxylate + H2O  (cytoplasm)
   Genes: AX730_RS17750

7. (3S)-3-Carboxy-3-hydroxypropanoyl-CoA glyoxylate-lyase
   Malyl-CoA (iSO783) ⇌ Acetyl-CoA + glyoxylate + H+  (cytoplasm)
   Genes: AX730_RS04855

8. Glyoxylate Oxidase
   glyoxylate + H2O + NAD+ → 2 H+ + NADH + oxalate(2-)  (cytoplasm)
   Genes: AX730_RS11635 or AX730_RS12080 or AX730_RS02640

9. Glycolate dehydrogenase (NAD), EC 1.1.1.26
   glyoxylate + H+ + NADH → glycolate + NAD+  (cytoplasm)
   Genes: AX730_RS06130 and AX730_RS06130

10. Glycolate Dehydrogenase (NADP), EC 1.1.1.79
   glyoxylate + H+ + NADPH → glycolate + NADP+  (cytoplasm)
   Genes: AX730_RS06130 and AX730_RS06130

11. Phosphoglycolate Phosphatase, EC 3.1.3.18
   2-phosphonatoglycolate(3-) + H2O → glycolate + phosphate  (cytoplasm)
   Genes: AX730_RS14940